Aminobenzoate degradation in Gardnerella bretellae
Subsystem of 698961.3 (emmamglass/bacterialvaginosis_interactions), a genome-scale metabolic model of Gardnerella bretellae. It holds 3 reactions and 3 genes.
The model file names no subsystems; reactions are grouped by the subsystem or pathway that their identifiers have in BiGG, VMH, KEGG or MetaCyc, so a group may be only a fragment of its pathway.
Gene identifiers with a prefix, such as vei:Veis_0353, appear to be sequence matches in KEGG and can belong to other species.

1. Acylamide aminohydrolase, EC 3.5.1.4
   Benzamide + H2O → Benzoate + NH3  (cytosol)
   Genes: vei:Veis_0353 or lagg:B0E33_10030

2. nitrosobenzene:NADP+ oxidoreductase, EC 1.7.1.-
   Nitrobenzol + NADPH + H+ ⇌ Nitrosobenzene + H2O + NADP  (cytosol)
   Genes: ag:AAK26512

3. hydroxylaminobenzene:NADP+ oxidoreductase, EC 1.7.1.-
   NADPH + H+ + Nitrosobenzene ⇌ N-Hydroxyarylamine + NADP  (cytosol)
   Genes: ag:AAK26512

Genes: vei:Veis_0353, lagg:B0E33_10030, ag:AAK26512